# Steroid degradation - Achromobacter aegrifaciens
KEGG pathway aaeg00984
Organism: Achromobacter aegrifaciens (Prokaryotes > Bacteria > Betaproteobacteria > Achromobacter)
Derived from the reference map by orthology, which does not show that the pathway is active here.
Class: Metabolism > Xenobiotics biodegradation and metabolism

Reactions
* 3-Hydroxy-9,10-secoandrosta-1,3,5(10)-triene-9,17-dione => 3,4-Dihydroxy-9,10-secoandrosta-1,3,5(10)-triene-9,17-dione. 3-Hydroxy-9,10-secoandrosta-1,3,5(10)-triene-9,17-dione + Reduced FMN + Oxygen <=> 3,4-Dihydroxy-9,10-secoandrosta-1,3,5(10)-triene-9,17-dione + FMN + H2O (R09819, EC 1.14.14.12). Catalysed by 3-hydroxy-9,10-secoandrosta-1,3,5(10)-triene-9,17-dione monooxygenase reductase component: RA224_20105.
* 3-[(3aS,4S,5R,7aS)-5-Hydroxy-7a-methyl-1-oxooctahydro-1H-inden-4-yl]-3-oxopropanoyl-CoA => Acetyl-CoA + (3aS,4S,5R,7aS)-5-Hydroxy-7a-methyl-1-oxooctahydro-1H-indene-4-carboxyl-CoA. 3-[(3aS,4S,5R,7aS)-5-Hydroxy-7a-methyl-1-oxooctahydro-1H-inden-4-yl]-3-oxopropanoyl-CoA + CoA <=> (3aS,4S,5R,7aS)-5-Hydroxy-7a-methyl-1-oxooctahydro-1H-indene-4-carboxyl-CoA + Acetyl-CoA (R13479, EC 2.3.1.16). Catalysed by acetyl-CoA acyltransferase: RA224_10575, RA224_13395, RA224_14765, RA224_15020.
* 9-Carboxy-6-methyl-3,7-dioxononanoyl-CoA => Acetyl-CoA + 7-Carboxy-4-methyl-5-oxoheptanoyl-CoA. 9-Carboxy-6-methyl-3,7-dioxononanoyl-CoA + CoA <=> 7-Carboxy-4-methyl-5-oxoheptanoyl-CoA + Acetyl-CoA (R13483, EC 2.3.1.16). Catalysed by acetyl-CoA acyltransferase: RA224_10575, RA224_13395, RA224_14765, RA224_15020.
* (2E)-7-Carboxy-4-methyl-5-oxohept-2-enoyl-CoA => 7-Carboxy-3-hydroxy-4-methyl-5-oxoheptanoyl-CoA. (2E)-7-Carboxy-4-methyl-5-oxohept-2-enoyl-CoA + H2O <=> 7-Carboxy-3-hydroxy-4-methyl-5-oxoheptanoyl-CoA (R13485, EC 4.2.1.-). Catalysed by enoyl-CoA hydratase: RA224_11015.
* (25R)-3-Oxocholest-4-en-26-oyl-CoA <=> (25S)-3-Oxocholest-4-en-26-oyl-CoA (R13462, EC 5.1.99.4). Catalysed by alpha-methylacyl-CoA racemase: RA224_03625, RA224_08360, RA224_24355.
* 3,24-Dioxocholest-4-en-26-oyl-CoA => Propanoyl-CoA + 3-Oxochol-4-en-24-oyl-CoA. 3,24-Dioxocholest-4-en-26-oyl-CoA + CoA <=> 3-Oxochol-4-en-24-oyl-CoA + Propanoyl-CoA (R13467, EC 2.3.1.16). Catalysed by acetyl-CoA acyltransferase: RA224_10575, RA224_13395, RA224_14765, RA224_15020.
* 3,22-Dioxochol-4-en-24-oyl-CoA => Acetyl-CoA + 3-Oxopregnene-20-carboxyl-CoA. 3,22-Dioxochol-4-en-24-oyl-CoA + CoA <=> 3-Oxopregnene-20-carboxyl-CoA + Acetyl-CoA (R13471, EC 2.3.1.16). Catalysed by acetyl-CoA acyltransferase: RA224_10575, RA224_13395, RA224_14765, RA224_15020.
